MapMan bin: Vesicle trafficking > anterograde trafficking > vesicle tethering > TRAPP-I tethering complex > component TRAPPC6/TRS33
Species: Oryza sativa Japonica Group
Database: MapMan bin assignment (MapMan store resource 541)
Identifier: 22.1.3.1.6
Parent bin: Vesicle trafficking > anterograde trafficking > vesicle tethering > TRAPP-I tethering complex

Genes assigned to this bin (2):
- LOC4342949 (uncharacterized LOC4342949)
- LOC4346489 (uncharacterized LOC4346489)
